MapMan bin: Chromatin organisation > post-translational histone modification > histone phosphorylation > protein kinase (Haspin)
Species: Malus domestica
Database: MapMan bin assignment (PLAZA 5.0)
Identifier: 12.3.5.3
Parent bin: Chromatin organisation > post-translational histone modification > histone phosphorylation

Genes assigned to this bin (1):
- MD04G1187300
